# Glycine, serine and threonine metabolism - Leptospira mayottensis
KEGG pathway lmay00260
Organism: Leptospira mayottensis (Prokaryotes > Bacteria > Spirochaetota > Leptospira)
Projected from a reference pathway through KEGG orthologs, so not all of it need apply to this organism.
Class: Metabolism > Amino acid metabolism

Threonine biosynthesis, aspartate => homoserine => threonine (module M00018, complete in this genome)
(1) L-Aspartate => 4-Phospho-L-aspartate. ATP + L-Aspartate <=> ADP + 4-Phospho-L-aspartate (R00480, EC 2.7.2.4). Catalysed by aspartate kinase: DPV73_02385.
(2) 4-Phospho-L-aspartate => L-Aspartate 4-semialdehyde. L-Aspartate 4-semialdehyde + Orthophosphate + NADP+ <=> 4-Phospho-L-aspartate + NADPH + H+ (R02291, EC 1.2.1.11). Catalysed by aspartate-semialdehyde dehydrogenase: asd (DPV73_19300).
(3) L-Aspartate 4-semialdehyde <=> L-Homoserine. L-Homoserine + NAD+ <=> L-Aspartate 4-semialdehyde + NADH + H+ (R01773, EC 1.1.1.3). Catalysed by homoserine dehydrogenase: DPV73_06395. Alternatively: L-Homoserine + NADP+ <=> L-Aspartate 4-semialdehyde + NADPH + H+ (R01775, EC 1.1.1.3). Catalysed by homoserine dehydrogenase: DPV73_06395.
(4) L-Homoserine => O-Phospho-L-homoserine. ATP + L-Homoserine <=> ADP + O-Phospho-L-homoserine (R01771, EC 2.7.1.39). Catalysed by homoserine kinase: thrB (DPV73_13660).
(5) O-Phospho-L-homoserine => L-Threonine. O-Phospho-L-homoserine + H2O <=> L-Threonine + Orthophosphate (R01466, EC 4.2.3.1). Catalysed by threonine synthase: thrC (DPV73_08075).

Serine biosynthesis, glycerate-3P => serine (module M00020, complete in this genome)
(1) 3-Phospho-D-glycerate <=> 3-Phosphonooxypyruvate. 3-Phospho-D-glycerate + NAD+ <=> 3-Phosphonooxypyruvate + NADH + H+ (R01513, EC 1.1.1.95). Catalysed by D-3-phosphoglycerate dehydrogenase / 2-oxoglutarate reductase: DPV73_15245.
(2) 3-Phosphonooxypyruvate <=> O-Phospho-L-serine. O-Phospho-L-serine + 2-Oxoglutarate <=> 3-Phosphonooxypyruvate + L-Glutamate (R04173, EC 2.6.1.52). Catalysed by phosphoserine aminotransferase: DPV73_06935.
(3) O-Phospho-L-serine => L-Serine. O-Phospho-L-serine + H2O <=> L-Serine + Orthophosphate (R00582, EC 3.1.3.3). Catalysed by phosphoserine phosphatase: serB (DPV73_13715).

Glycine cleavage system (module M00621, complete in this genome)
(1) Glycine + Lipoylprotein <=> [Protein]-S8-aminomethyldihydrolipoyllysine + CO2 (R03425, EC 1.4.4.2). Catalysed by glycine cleavage system P protein (glycine dehydrogenase): gcvP (DPV73_07045).
(2) [Protein]-S8-aminomethyldihydrolipoyllysine + Tetrahydrofolate <=> Dihydrolipoylprotein + 5,10-Methylenetetrahydrofolate + Ammonia (R04125, EC 2.1.2.10). Catalysed by glycine cleavage system T protein (aminomethyltransferase): gcvT (DPV73_07055).
(3) Dihydrolipoylprotein => Lipoylprotein. Dihydrolipoylprotein + NAD+ <=> Lipoylprotein + NADH + H+ (R03815, EC 1.8.1.4). Catalysed by dihydrolipoyl dehydrogenase: lpdA (DPV73_11120), lpdA (DPV73_17140).
(4) From the substrate of step 2: Glycine + Tetrahydrofolate => Ammonia + 5,10-Methylenetetrahydrofolate. Glycine + Tetrahydrofolate + NAD+ <=> 5,10-Methylenetetrahydrofolate + Ammonia + CO2 + NADH + H+ (R01221, EC 1.4.1.27). Catalysed by glycine cleavage system P protein (glycine dehydrogenase): gcvP; dihydrolipoyl dehydrogenase: lpdA; glycine cleavage system T protein (aminomethyltransferase): gcvT; glycine cleavage system H protein: gcvH (DPV73_07050).

Further reactions
* Glycine <=> L-Serine. 5,10-Methylenetetrahydrofolate + Glycine + H2O <=> Tetrahydrofolate + L-Serine (R00945, EC 2.1.2.1). Catalysed by glycine hydroxymethyltransferase: glyA (DPV73_17170).
* L-Serine => Phosphatidylserine. CDP-diacylglycerol + L-Serine <=> CMP + Phosphatidylserine (R01800, EC 2.7.8.8). Catalysed by CDP-diacylglycerol---serine O-phosphatidyltransferase: pssA (DPV73_11580).
* L-Serine => L-Tryptophan. L-Serine + Indoleglycerol phosphate <=> L-Tryptophan + D-Glyceraldehyde 3-phosphate + H2O (R02722, EC 4.2.1.20). Catalysed by tryptophan synthase alpha chain: DPV73_10650; tryptophan synthase beta chain: trpB (DPV73_10645).
* D-Glycerate => 2-Phospho-D-glycerate. D-Glycerate + ATP <=> 2-Phospho-D-glycerate + ADP (R08572, EC 2.7.1.165). Catalysed by glycerate 2-kinase: DPV73_12085.
* 2-Phospho-D-glycerate <=> 3-Phospho-D-glycerate (R01518, EC 5.4.2.12). Catalysed by 2,3-bisphosphoglycerate-independent phosphoglycerate mutase: DPV73_06285.

Modules complete in this genome
* Serine biosynthesis, glycerate-3P => serine (M00020)
* Threonine biosynthesis, aspartate => homoserine => threonine (M00018)
* Glycine cleavage system (M00621)
